PpGpp biosynthesis in Corynebacterium marinum DSM 44953

Class: Purine metabolism. Proteins placed by automatic annotation (unreviewed entries).

Sub-pathway: ppGpp from GTP
Step 1 of 2: GTP diphosphokinase (EC 2.7.6.5). Genes: relA (B840_06930, A0A0B6TW74)
  GTP + ATP = guanosine 3'-diphosphate 5'-triphosphate + AMP [RHEA:22088]
